# Nicotinate and nicotinamide metabolism - Epargyreus clarus
KEGG pathway eclr00760
Organism: Epargyreus clarus (Eukaryotes > Animals > Insects > Lepidoptera)
Genes are placed on KEGG's reference pathway by orthology. The organism may not use every step.
Only part of this genome's gene assignments is listed here.
Class: Metabolism > Metabolism of cofactors and vitamins

Reactions:
- Nicotinate D-ribonucleotide <=> Deamino-NAD+. ATP + Nicotinate D-ribonucleotide <=> Diphosphate + Deamino-NAD+ (R03005, EC 2.7.7.1, 2.7.7.18). Catalysed by nicotinamide mononucleotide adenylyltransferase: Nmnat (140745633).
- Deamino-NAD+ => NAD+. ATP + Deamino-NAD+ + L-Glutamine + H2O <=> AMP + Diphosphate + NAD+ + L-Glutamate (R00257, EC 6.3.5.1). Catalysed by NAD+ synthase (glutamine-hydrolysing): Nadsyn (140751503).
- Nicotinate D-ribonucleotide <=> Nicotinate. Nicotinate D-ribonucleotide + Diphosphate + ADP + Orthophosphate <=> Nicotinate + 5-Phospho-alpha-D-ribose 1-diphosphate + ATP + H2O + H+ (R01724, EC 6.3.4.21). Catalysed by nicotinate phosphoribosyltransferase: Naprt (140750735).
- Nicotinate D-ribonucleotide => Nicotinate D-ribonucleoside. Nicotinate D-ribonucleotide + H2O <=> Nicotinate D-ribonucleoside + Orthophosphate (R03346, EC 3.1.3.5). Catalysed by 5'-nucleotidase: Nt5b (140744886), 140756582.
- Nicotinate D-ribonucleoside => Nicotinate D-ribonucleotide. Nicotinate D-ribonucleotide + ADP <=> Nicotinate D-ribonucleoside + ATP (R03347, EC 2.7.1.173). Catalysed by nicotinamide/nicotinate riboside kinase: 140755002.
- Nicotinamide D-ribonucleotide <=> NAD+. ATP + Nicotinamide D-ribonucleotide <=> Diphosphate + NAD+ (R00137, EC 2.7.7.1, 2.7.7.18). Catalysed by nicotinamide mononucleotide adenylyltransferase: Nmnat.
- NAD+ => NADP+. ATP + NAD+ <=> ADP + NADP+ (R00104, EC 2.7.1.23). Catalysed by NAD+ kinase: Nadk2 (140748590), 140753852.
- NAD+ => Nicotinamide. NAD+ + Histone N6-acetyl-L-lysine + H2O <=> Nicotinamide + Histone-L-lysine + O-Acetyl-ADP-ribose + H+ (R10633, EC 2.3.1.286). Catalysed by NAD-dependent protein deacetylase sirtuin 2: Sirt2 (140742928); NAD-dependent protein deacetylase sirtuin 5: 140750472.
- NAD+ => Nicotinamide. NAD+ + Protein N6-acetyl-L-lysine + H2O <=> Nicotinamide + Protein lysine + O-Acetyl-ADP-ribose + H+ (R10634, EC 2.3.1.286). Catalysed by NAD-dependent protein deacetylase sirtuin 2: Sirt2; NAD-dependent protein deacetylase sirtuin 5: 140750472.
- NAD+ <=> NADP+. NADPH + NAD+ + H+ <=> NADP+ + NADH + H+ (R13176, EC 7.1.1.1). Catalysed by proton-translocating NAD(P)+ transhydrogenase: Esyt2 (140747386).
- Nicotinamide D-ribonucleotide => Nicotinamide-beta-riboside. Nicotinamide D-ribonucleotide + H2O <=> Nicotinamide-beta-riboside + Orthophosphate (R02323, EC 3.1.3.5). Catalysed by 5'-nucleotidase: Nt5b, 140756582.
- Nicotinamide-beta-riboside => Nicotinamide D-ribonucleotide. ATP + Nicotinamide-beta-riboside <=> ADP + Nicotinamide D-ribonucleotide (R02324, EC 2.7.1.22). Catalysed by nicotinamide/nicotinate riboside kinase: 140755002.
